C21-steroid hormone metabolism in Colobus angolensis palliatus

Class: Lipid metabolism. Proteins placed by automatic annotation (unreviewed entries).

Member: cholesterol monooxygenase (side-chain-cleaving) (EC 1.14.15.6). Genes: CYP11A1 (A0A2K5KFP7)
  6 reduced [adrenodoxin] + cholesterol + 3 O2 + 6 H(+) = 4-methylpentanal + pregnenolone + 6 oxidized [adrenodoxin] + 4 H2O [RHEA:35739]
  2 reduced [adrenodoxin] + cholesterol + O2 + 2 H(+) = (22R)-hydroxycholesterol + 2 oxidized [adrenodoxin] + H2O [RHEA:34335]
  (20R,22R)-20,22-dihydroxycholesterol + 2 reduced [adrenodoxin] + O2 + 2 H(+) = 4-methylpentanal + pregnenolone + 2 oxidized [adrenodoxin] + 2 H2O [RHEA:34343]
  (22R)-hydroxycholesterol + 2 reduced [adrenodoxin] + O2 + 2 H(+) = (20R,22R)-20,22-dihydroxycholesterol + 2 oxidized [adrenodoxin] + H2O [RHEA:34339]
Member: cholesterol monooxygenase (side-chain-cleaving) (EC 1.14.15.6). Genes: CYP11A1 (A0A2K5KFP6)
  6 reduced [adrenodoxin] + cholesterol + 3 O2 + 6 H(+) = 4-methylpentanal + pregnenolone + 6 oxidized [adrenodoxin] + 4 H2O [RHEA:35739]
  (22R)-hydroxycholesterol + 2 reduced [adrenodoxin] + O2 + 2 H(+) = (20R,22R)-20,22-dihydroxycholesterol + 2 oxidized [adrenodoxin] + H2O [RHEA:34339]
  (20R,22R)-20,22-dihydroxycholesterol + 2 reduced [adrenodoxin] + O2 + 2 H(+) = 4-methylpentanal + pregnenolone + 2 oxidized [adrenodoxin] + 2 H2O [RHEA:34343]
  2 reduced [adrenodoxin] + cholesterol + O2 + 2 H(+) = (22R)-hydroxycholesterol + 2 oxidized [adrenodoxin] + H2O [RHEA:34335]
